# Solute transport > carrier-mediated transport > DMT superfamily > NST-TPT group > nucleotide sugar transporter (UTR6)

Organism: Oryza sativa Kitaake
Source: MapMan bin assignment (PLAZA 5.0)

Genes assigned to this bin (3):
- OsKitaake01g435400
- OsKitaake02g238300
- OsKitaake04g179200

Identifier: 24.2.1.1.6
Parent bin: Solute transport > carrier-mediated transport > DMT superfamily > NST-TPT group
